A KEGG organism pathway
Organism: Sphingomonas sanguinis (Prokaryotes > Bacteria > Alphaproteobacteria > Sphingomonas)
Genes are placed on KEGG's reference pathway by orthology. The organism may not use every step.

## Reactions
  Trinitrotoluene => 4-Hydroxylamino-2,6-dinitrotoluene. Trinitrotoluene + 2 NADPH + 2 H+ <=> 4-Hydroxylamino-2,6-dinitrotoluene + 2 NADP+ + H2O (R08014, EC 1.-.-.-). Catalysed by N-ethylmaleimide reductase: KV697_16965.
  Trinitrotoluene => 4-Hydroxylamino-2,6-dinitrotoluene. Trinitrotoluene + 2 NADH + 2 H+ <=> 4-Hydroxylamino-2,6-dinitrotoluene + 2 NAD+ + H2O (R08017, EC 1.-.-.-). Catalysed by N-ethylmaleimide reductase: KV697_16965.
  Trinitrotoluene => 2-Hydroxylamino-4,6-dinitrotoluene. Trinitrotoluene + 2 NADH + 2 H+ <=> 2-Hydroxylamino-4,6-dinitrotoluene + 2 NAD+ + H2O (R08042, EC 1.-.-.-). Catalysed by N-ethylmaleimide reductase: KV697_16965.

The pathway described above: Nitrotoluene degradation - Sphingomonas sanguinis
KEGG pathway ssag00633
Class: Metabolism > Xenobiotics biodegradation and metabolism
